beta-alanine degradation I in Minicystis rosea
Subsystem of Minicystis-rosea (paromita98/RECONSTRUCTION-OF-GENOME-SCALE-METABOLIC-MODEL), a genome-scale metabolic model of Minicystis rosea. It holds 4 reactions and 3 genes.

1. beta-alanine:2-oxoglutarate aminotransferase (rxn00657_c0), EC 2.6.1.120
   2-Oxoglutarate + beta-Alanine ⇌ L-Glutamate + 3-Oxopropanoate  (cytosol)
   Genes: NZ_CP016211_1_12105393_12104104 or NZ_CP016211_1_9713560_9714822

2. 3-Oxopropanoate:NAD+ oxidoreductase (decarboxylating, CoA-acetylating) (rxn00501_c0), EC 1.2.1.18
   NAD + CoA + 3-Oxopropanoate → CO2 + NADH + Acetyl-CoA  (cytosol)
   Genes: NZ_CP016211_1_15299171_15297720

3. 3-Oxopropanoate:NADP+ oxidoreductase (decarboxylating, CoA-acetylating) (rxn00502_c0), EC 1.2.1.18
   NADP + CoA + 3-Oxopropanoate → CO2 + NADPH + Acetyl-CoA  (cytosol)
   Genes: NZ_CP016211_1_15299171_15297720

4. 3-oxopropanoate:NADP+ oxidoreductase (CoA-malonylating) (rxn00532_c0), EC 1.2.1.18
   NADP + CoA + 3-Oxopropanoate ⇌ H+ + NADPH + Malonyl-CoA  (cytosol)
   Genes: NZ_CP016211_1_15299171_15297720